Organism: Roseovarius albus. Proteins placed by automatic annotation (unreviewed entries).

Sub-pathway: protein N(6)-(lipoyl)lysine from octanoyl-[acyl-carrier-protein]
Step 1 of 2: lipoyl(octanoyl) transferase (EC 2.3.1.181). Genes: lipB (ROA7450_01098, A0A1X6YQ65)
  octanoyl-[ACP] + L-lysyl-[protein] = N(6)-octanoyl-L-lysyl-[protein] + holo-[ACP] + H(+) [RHEA:17665]
Step 2 of 2: lipoyl synthase (EC 2.8.1.8). Genes: lipA_1 (ROA7450_01701, A0A1X6YZL4), lipA_2 (ROA7450_02964, A0A1X6ZPA7)
  [[Fe-S] cluster scaffold protein carrying a second [4Fe-4S](2+) cluster] + N(6)-octanoyl-L-lysyl-[protein] + 2 oxidized [2Fe-2S]-[ferredoxin] + 2 S-adenosyl-L-methionine + 4 H(+) = [[Fe-S] cluster scaffold protein] + N(6)-[(R)-dihydrolipoyl]-L-lysyl-[protein] + 4 Fe(3+) + 2 hydrogen sulfide + 2 5'-deoxyadenosine + 2 L-methionine + 2 reduced [2Fe-2S]-[ferredoxin] [RHEA:16585]

Pathway: protein lipoylation via endogenous pathway (protein modification) in Roseovarius albus.
